3-deoxy-D-manno-octulosonate biosynthesis in Palleronia aestuarii

Class: Carbohydrate biosynthesis. Proteins placed by automatic annotation (unreviewed entries).

Sub-pathway: 3-deoxy-D-manno-octulosonate from D-ribulose 5-phosphate
Step 2 of 3: 3-deoxy-8-phosphooctulonate synthase (EC 2.5.1.55). Genes: kdsA (LX81_02917, A0A2W7NC78)
  D-arabinose 5-phosphate + phosphoenolpyruvate + H2O = 3-deoxy-alpha-D-manno-2-octulosonate-8-phosphate + phosphate [RHEA:14053]
